Organism: Brassica napus
Source: MapMan bin assignment (PLAZA 5.0)

Genes assigned to this bin (7):
A09p57560, C08p40700, BNapus_Darmor_BZH_scaffold_146p00050, C03p22770, A10p07320, C06p00950, A03p19540

MapMan bin: Enzyme classification > EC_3 hydrolases > EC_3.5 hydrolase acting on carbon-nitrogen bond, other than peptide bond
Identifier: 50.3.5
Parent bin: Enzyme classification > EC_3 hydrolases
